Organism: Beta vulgaris subsp. vulgaris
Source: MapMan bin assignment (MapMan store resource 534)

Enzyme MurE (1):
bv6_137540_ixie

MapMan bin: Cell division > plastid division > plastidic peptidoglycan system > UDP-N-acetylmuramic acid pentapeptide formation
Identifier: 13.5.5.2
Parent bin: Cell division > plastid division > plastidic peptidoglycan system
Child terms with annotated genes: Cell division > plastid division > plastidic peptidoglycan system > UDP-N-acetylmuramic acid pentapeptide formation > enzyme MurE (1)
